Pathway: RNA degradation - Mycobacterium lentiflavum
KEGG pathway mlw03018
Organism: Mycobacterium lentiflavum (Prokaryotes > Bacteria > Actinomycetota > Mycobacterium)
Genes are placed on KEGG's reference pathway by orthology. The organism may not use every step.
Class: Genetic Information Processing > Folding, sorting and degradation

Genes
MJO58_19010: Rne/Rng family ribonuclease [K08300; EC 3.1.26.12]
eno (MJO58_21770): phosphopyruvate hydratase [K01689; EC 4.2.1.11]
MJO58_09470: polyribonucleotide nucleotidyltransferase [K00962; EC 2.7.7.8]
MJO58_20625: DEAD/DEAH box helicase [K05592; EC 5.6.2.7]
rho (MJO58_20205): transcription termination factor Rho [K03628]
MJO58_09660: ribonuclease J [K12574; EC 3.1.-.-]
dnaK (MJO58_02975): molecular chaperone DnaK [K04043]
groL (MJO58_03550): chaperonin GroEL [K04077; EC 5.6.1.7]
groL (MJO58_05375): chaperonin GroEL [K04077; EC 5.6.1.7]
MJO58_08610: RNA degradosome polyphosphate kinase [K00937; EC 2.7.4.1]
ppk2 (MJO58_06355): polyphosphate kinase 2 [K22468; EC 2.7.4.34]
MJO58_27340: CCA tRNA nucleotidyltransferase [K00974; EC 2.7.7.72, 3.1.3.-, 3.1.4.-]
